A KEGG organism pathway
Organism: Yersinia frederiksenii (Prokaryotes > Bacteria > Enterobacteria > Yersinia)
Genes are placed on KEGG's reference pathway by orthology. The organism may not use every step.

## Genes
rppH (AW19_2302): RNA pyrophosphohydrolase [K08311; EC 3.6.1.-]
AW19_1594: ribonuclease, Rne/Rng family domain protein [K08300; EC 3.1.26.12]
AW19_3041: DEAD/DEAH box helicase family protein [K03732; EC 5.6.2.7]
eno (AW19_4083): phosphopyruvate hydratase [K01689; EC 4.2.1.11]
pnp (AW19_3816): polyribonucleotide nucleotidyltransferase [K00962; EC 2.7.7.8]
rhlE (AW19_573): ATP-dependent RNA helicase rhlE [K11927; EC 5.6.2.7]
rnr (AW19_3760): ribonuclease R [K12573; EC 3.1.13.1]
deaD (AW19_3818): cold-shock DEAD box protein A [K05592; EC 5.6.2.7]
recQ (AW19_2999): ATP-dependent DNA helicase RecQ [K03654; EC 5.6.2.4]
rho (AW19_3039): transcription termination factor Rho [K03628]
pfkA (AW19_3117): 6-phosphofructokinase [K00850; EC 2.7.1.11]
dnaK (AW19_3952): chaperone protein DnaK [K04043]
groL (AW19_3728): chaperonin GroL [K04077; EC 5.6.1.7]
hfq (AW19_3753): RNA chaperone Hfq [K03666]
ppk1 (AW19_303): polyphosphate kinase 1 [K00937; EC 2.7.4.1]
pcnB (AW19_4060): poly(A) polymerase [K00970; EC 2.7.7.19]

The pathway described above: RNA degradation - Yersinia frederiksenii
KEGG pathway yfr03018
Class: Genetic Information Processing > Folding, sorting and degradation
